Organism: Herbiconiux ginsengi. Proteins placed by automatic annotation (unreviewed entries).

Other members. Genes: lspA (SAMN05216554_0678, A0A1H3KTW8), lspA (SAMN05216554_2416, A0A1H3QA96)

Pathway: lipoprotein biosynthesis (signal peptide cleavage) (protein modification) in Herbiconiux ginsengi.
